Organism: Tarenaya hassleriana
Source: MapMan bin assignment (PLAZA 5.0)

Genes assigned to this bin (2):
- THA.LOC104804012
- THA.LOC104822974

MapMan bin: RNA processing > organelle machinery > pre-mRNA splicing > plastidial RNA splicing > group-II intron splicing > CRS2-CAF splicing factor complexes > component CAF
Identifier: 16.11.4.1.1.9.2
Parent bin: RNA processing > organelle machinery > pre-mRNA splicing > plastidial RNA splicing > group-II intron splicing > CRS2-CAF splicing factor complexes
